N-acetylneuraminate degradation in Anaerococcus obesiensis

Class: Amino-sugar metabolism. Proteins placed by automatic annotation (unreviewed entries).

Sub-pathway: D-fructose 6-phosphate from N-acetylneuraminate
Step 3 of 5: N-acylglucosamine-6-phosphate 2-epimerase (EC 5.1.3.9). Genes: nanE (I6H46_01495, A0A7T7UU91)
  an N-acyl-D-glucosamine 6-phosphate = an N-acyl-D-mannosamine 6-phosphate [RHEA:23932]
